# Photosynthesis > photophosphorylation > photosystem II > photosynthetic acclimation > non-photochemical quenching (NPQ) > qE/qZ-type quenching

Organism: Utricularia gibba
Source: MapMan bin assignment (PLAZA 5.0)

Photosynthesis > photophosphorylation > photosystem II > photosynthetic acclimation > non-photochemical quenching (NPQ) > qE/qZ-type quenching > pH-sensor protein (PsbS) (1):
unitig_46.g18102

Photosynthesis > photophosphorylation > photosystem II > photosynthetic acclimation > non-photochemical quenching (NPQ) > qE/qZ-type quenching > xanthophyll cycle (2):
unitig_46.g17980, unitig_27.g25327

Photosynthesis > photophosphorylation > photosystem II > photosynthetic acclimation > non-photochemical quenching (NPQ) > qE/qZ-type quenching > regulatory protein (FLAP1) (1):
- unitig_899.g15577

Photosynthesis > photophosphorylation > photosystem II > photosynthetic acclimation > non-photochemical quenching (NPQ) > qE/qZ-type quenching > regulatory protein (DLDG1) (1):
- unitig_578.g15870

Identifier: 1.1.1.5.3.1
Parent bin: Photosynthesis > photophosphorylation > photosystem II > photosynthetic acclimation > non-photochemical quenching (NPQ)
Child terms with annotated genes: Photosynthesis > photophosphorylation > photosystem II > photosynthetic acclimation > non-photochemical quenching (NPQ) > qE/qZ-type quenching > pH-sensor protein (PsbS) (1); Photosynthesis > photophosphorylation > photosystem II > photosynthetic acclimation > non-photochemical quenching (NPQ) > qE/qZ-type quenching > xanthophyll cycle (2); Photosynthesis > photophosphorylation > photosystem II > photosynthetic acclimation > non-photochemical quenching (NPQ) > qE/qZ-type quenching > regulatory protein (FLAP1) (1); Photosynthesis > photophosphorylation > photosystem II > photosynthetic acclimation > non-photochemical quenching (NPQ) > qE/qZ-type quenching > regulatory protein (DLDG1) (1)
